beta-Lactam resistance - Exiguobacterium acetylicum
KEGG pathway eace01501
Organism: Exiguobacterium acetylicum (Prokaryotes > Bacteria > Bacilli > Exiguobacterium)
Genes are placed on KEGG's reference pathway by orthology. The organism may not use every step.
Class: Human Diseases > Drug resistance: antimicrobial

The beta-lactam antibiotics are the most widely used group of antibiotics, which exert their effect by interfering with the structural crosslinking of peptidoglycans in bacterial cell walls. Over the past decades, a rapid increase in the number of beta-lactam-resistant clinical isolates is observed. Bacterial resistance to beta-lactam antibiotics can be achieved by any of the following strategies: producing inactivating enzymes called beta-lactamases, altering the beta-lactam targets of penicillin-binding proteins (PBPs), reducing transport of beta-lactams into the periplasmic space via changes in porins, and using the mechanisms for exclusion of beta-lactams by way of efflux pumps. Resistance may result from intrinsic properties of organisms, through gene mutations, and through plasmid- and transposon-specified genes.

Interactions and regulation (reference wiring, genes placed by orthology):
- Key: -> activation, -| inhibition, => induced expression, =| repressed expression, --- binding, -+- dissociation, ..> indirect effect, -/- lost interaction, ... state change.
- beta-Lactam antibiotics -| KKI46_09990 [mrcA]; KKI46_12325 [pbp1b]; KKI46_06085 [abcA]
- beta-Lactam antibiotics -> KKI46_02830 [oppA] group (KKI46_02830 [oppA], KKI46_11450 [oppA], KKI46_11465 [oppA], KKI46_11470 [oppA], KKI46_13365 [oppA], KKI46_13720 [oppA], KKI46_11445 [oppB], KKI46_11440 [oppC], KKI46_11435 [oppD], KKI46_11430 [oppF]) (indirect effect)
- KKI46_02830 [oppA] group -> nagZ/KKI46_05100 [nagZ] (indirect effect)

Genes:
- KKI46_05100: glycoside hydrolase family 3 protein [K01207; EC 3.2.1.52]
- nagZ (KKI46_06330): beta-N-acetylhexosaminidase [K01207; EC 3.2.1.52]
- KKI46_02830: peptide ABC transporter substrate-binding protein [K15580]
- KKI46_11450: peptide ABC transporter substrate-binding protein [K15580]
- KKI46_11465: peptide ABC transporter substrate-binding protein [K15580]
- KKI46_11470: peptide ABC transporter substrate-binding protein [K15580]
- KKI46_13365: peptide ABC transporter substrate-binding protein [K15580]
- KKI46_13720: peptide ABC transporter substrate-binding protein [K15580]
- KKI46_11445: ABC transporter permease [K15581]
- KKI46_11440: ABC transporter permease [K15582]
- KKI46_11435: ABC transporter ATP-binding protein [K15583]
- KKI46_11430: ABC transporter ATP-binding protein [K10823]
- KKI46_06085: ABC transporter ATP-binding protein/permease [K18104; EC 7.6.2.2]
- KKI46_09990: PBP1A family penicillin-binding protein [K05366; EC 2.4.99.28, 3.4.16.4]
- KKI46_12325: penicillin-binding protein [K03693]
